Organism: Bifidobacterium simiarum. Proteins placed by automatic annotation (unreviewed entries).

Member: UDP-glucose 4-epimerase (EC 5.1.3.2). Genes: galE (CSQ87_07630, A0A2M9HDD4)
  UDP-alpha-D-glucose = UDP-alpha-D-galactose [RHEA:22168]
Other members. Genes: galT (CSQ87_05535, A0A2M9HF78)

Pathway: galactose metabolism (carbohydrate metabolism) in Bifidobacterium simiarum.
